Lipid IV(A) biosynthesis in Flavobacterium oncorhynchi

Class: Glycolipid biosynthesis. Proteins placed by automatic annotation (unreviewed entries).

Sub-pathway: lipid IV(A) from (3R)-3-hydroxytetradecanoyl-[acyl-carrier-protein] and UDP-N-acetyl-alpha-D-glucosamine
Step 2 of 6: UDP-3-O-acyl-N-acetylglucosamine deacetylase (EC 3.5.1.108); 3-hydroxyacyl-[acyl-carrier-protein] dehydratase (EC 4.2.1.59). Genes: lpxC (B0A75_17090, A0A226HSJ0)
  a UDP-3-O-[(3R)-3-hydroxyacyl]-N-acetyl-alpha-D-glucosamine + H2O = a UDP-3-O-[(3R)-3-hydroxyacyl]-alpha-D-glucosamine + acetate [RHEA:67816]
  a (3R)-hydroxyacyl-[ACP] = a (2E)-enoyl-[ACP] + H2O [RHEA:13097]
Step 6 of 6: tetraacyldisaccharide 4'-kinase (EC 2.7.1.130). Genes: lpxK (B0A75_19065, A0A226HMH7)
  a lipid A disaccharide + ATP = a lipid IVA + ADP + H(+) [RHEA:67840]
